Organism: Moschus moschiferus. Proteins placed by automatic annotation (unreviewed entries).

Sub-pathway: S-adenosyl-L-methionine from L-methionine
Step 1 of 1: methionine adenosyltransferase (EC 2.5.1.6). Genes: ENSMMSG00000011818.1 (A0A8C6DKJ0), ENSMMSG00000017543.1 (A0A8C6E1K8), MAT1A (A0A8C6FYP8)
  L-methionine + ATP + H2O = S-adenosyl-L-methionine + phosphate + diphosphate [RHEA:21080]

Not placed at a step:
Other members. Genes: MAT2B (A0A8C6D1V0)

Pathway: S-adenosyl-L-methionine biosynthesis (amino-acid biosynthesis) in Moschus moschiferus.
